Peptidoglycan biosynthesis in Domibacillus mangrovi

Class: Cell wall biogenesis. Proteins placed by automatic annotation (unreviewed entries).

Member: D-alanine--D-alanine ligase (EC 6.3.2.4). Genes: ddl (BLL40_09650, A0A1Q5P2T0)
  2 D-alanine + ATP = D-alanyl-D-alanine + ADP + phosphate + H(+) [RHEA:11224]
Member: UDP-N-acetylmuramate dehydrogenase (EC 1.3.1.98). Genes: murB (BLL40_13805, A0A1Q5P078)
  UDP-N-acetyl-alpha-D-muramate + NADP(+) = UDP-N-acetyl-3-O-(1-carboxyvinyl)-alpha-D-glucosamine + NADPH + H(+) [RHEA:12248]
Member: glutamate racemase (EC 5.1.1.3). Genes: murI (BLL40_02340, A0A1Q5P7X5)
  L-glutamate = D-glutamate [RHEA:12813]
Member: UDP-N-acetylmuramoyl-L-alanine--D-glutamate ligase (EC 6.3.2.9). Genes: murD (BLL40_06435, A0A1Q5P4V1)
  UDP-N-acetyl-alpha-D-muramoyl-L-alanine + D-glutamate + ATP = UDP-N-acetyl-alpha-D-muramoyl-L-alanyl-D-glutamate + ADP + phosphate + H(+) [RHEA:16429]
Member: UDP-N-acetylglucosamine 1-carboxyvinyltransferase (EC 2.5.1.7). Genes: murA (BLL40_04590, A0A1Q5P5P1), murA (BLL40_04455, A0A1Q5P5Q7)
  phosphoenolpyruvate + UDP-N-acetyl-alpha-D-glucosamine = UDP-N-acetyl-3-O-(1-carboxyvinyl)-alpha-D-glucosamine + phosphate [RHEA:18681]
Member: UDP-N-acetylmuramate--L-alanine ligase (EC 6.3.2.8). Genes: murC (BLL40_11405, A0A1Q5P1U1)
  UDP-N-acetyl-alpha-D-muramate + L-alanine + ATP = UDP-N-acetyl-alpha-D-muramoyl-L-alanine + ADP + phosphate + H(+) [RHEA:23372]
Member: UDP-N-acetylmuramoyl-L-alanyl-D-glutamate--2,6-diaminopimelate ligase (EC 6.3.2.13). Genes: murE (BLL40_06445, A0A1Q5P4M5)
  UDP-N-acetyl-alpha-D-muramoyl-L-alanyl-D-glutamate + meso-2,6-diaminopimelate + ATP = UDP-N-acetyl-alpha-D-muramoyl-L-alanyl-gamma-D-glutamyl-meso-2,6-diaminopimelate + ADP + phosphate + H(+) [RHEA:23676]
Member: UDP-N-acetylmuramoyl-tripeptide--D-alanyl-D-alanine ligase (EC 6.3.2.10). Genes: murF (BLL40_09645, A0A1Q5P2I6)
  D-alanyl-D-alanine + UDP-N-acetyl-alpha-D-muramoyl-L-alanyl-gamma-D-glutamyl-meso-2,6-diaminopimelate + ATP = UDP-N-acetyl-alpha-D-muramoyl-L-alanyl-gamma-D-glutamyl-meso-2,6-diaminopimeloyl-D-alanyl-D-alanine + ADP + phosphate + H(+) [RHEA:28374]
Member: phospho-N-acetylmuramoyl-pentapeptide-transferase (EC 2.7.8.13). Genes: mraY (BLL40_06440, A0A1Q5P4N7)
  UDP-N-acetyl-alpha-D-muramoyl-L-alanyl-gamma-D-glutamyl-meso-2,6-diaminopimeloyl-D-alanyl-D-alanine + di-trans,octa-cis-undecaprenyl phosphate = di-trans,octa-cis-undecaprenyl diphospho-N-acetyl-alpha-D-muramoyl-L-alanyl-D-glutamyl-meso-2,6-diaminopimeloyl-D-alanyl-D-alanine + UMP [RHEA:28386]
Member: undecaprenyldiphospho-muramoylpentapeptide beta-N-acetylglucosaminyltransferase (EC 2.4.1.227). Genes: murG (BLL40_06425, A0A1Q5P526)
  di-trans,octa-cis-undecaprenyl diphospho-N-acetyl-alpha-D-muramoyl-L-alanyl-D-glutamyl-meso-2,6-diaminopimeloyl-D-alanyl-D-alanine + UDP-N-acetyl-alpha-D-glucosamine = di-trans,octa-cis-undecaprenyl diphospho-[N-acetyl-alpha-D-glucosaminyl-(1->4)]-N-acetyl-alpha-D-muramoyl-L-alanyl-D-glutamyl-meso-2,6-diaminopimeloyl-D-alanyl-D-alanine + UDP + H(+) [RHEA:31227]
Other members. Genes: BLL40_16525 (A0A1Q5NZA4), BLL40_10820 (A0A1Q5P2A1), BLL40_08360 (A0A1Q5P3B1), BLL40_09040 (A0A1Q5P3P8), BLL40_08715 (A0A1Q5P3X4), BLL40_06455 (A0A1Q5P4P2), BLL40_06450 (A0A1Q5P545), BLL40_01475 (A0A1Q5P7X2)
